Hormone signaling - Trachymyrmex cornetzi
KEGG pathway tcz04081
Organism: Trachymyrmex cornetzi (Eukaryotes > Animals > Insects > Hymenoptera)
Derived from the reference map by orthology, which does not show that the pathway is active here.
Only part of this genome's gene assignments is listed here.
Class: Environmental Information Processing > Signaling molecules and interaction

Interactions and regulation (reference wiring, genes placed by orthology)
- Key: -> activation, -| inhibition, => induced expression, =| repressed expression, --- binding, -+- dissociation, ..> indirect effect, -/- lost interaction, ... state change.
- 3',5'-Cyclic GMP -> for
- Dh44-R1 -> Galphaq group (Galphaq, Gbeta13F, Gbeta5, Ggamma30A); Galphai group (Galphai, Gbeta13F, Gbeta5, Ggamma30A); Galphas group (Galphas, Gbeta13F, Gbeta5, Ggamma30A)
- Galphas group -> Adcy2 group (Adcy2, Ac3, Adcy8, Ac13E, 108771006 [ADCY5])
- Adcy2 group -> 3',5'-Cyclic AMP
- 3',5'-Cyclic AMP -> Pka-C1
- Galphai group -| Adcy2 group
- 108768609 [HCRTR2] -> Galphaq group; Galphas group
- Dopamine -> Dop1; 108761771 [DRD2]; the complex of Dop1 + 108761771 [DRD2]
- 108761771 [DRD2] -> Galphai group
- Dop1 -> Galphas group
- Dop1 -> Galphaq group
- Dop1 --- 108761771 [DRD2]
- Galphai group -> Nos
- AkhR -> Galphas group
- chico -> Pi3K92E/Pi3K21B
- hop -> Stat92E
- ETHR -> Galphas group; Galphaq group
- 108766260 [CCKAR] -> Galphaq group; cta group (cta, Gbeta13F, Gbeta5, Ggamma30A)
- cta group -> Rho1
- Mad -> Med
- Src64B -> Pi3K92E/Pi3K21B

Genes
- Pi3K92E (108761643): phosphatidylinositol-4,5-bisphosphate 3-kinase catalytic subunit alpha/beta/delta [K00922; EC 2.7.1.153]
- Pi3K21B (108770452): phosphoinositide-3-kinase regulatory subunit alpha/beta/delta [K02649]
- Dop1 (108761260): dopamine receptor D1 [K04144]
- 108761771: dopamine receptor D2 [K04145]
- 108766260: cholecystokinin A receptor [K04194]
- AkhR (108759335): arginine vasopressin receptor 1A [K04226]
- 108768609: hypocretin (orexin) receptor 2 [K04239]
- ETHR (108766658): growth hormone secretagogue receptor [K04284]
- Pka-C1 (108770473): cAMP-dependent protein kinase catalytic subunit [K04345; EC 2.7.11.11]
- cta (108758882): guanine nucleotide-binding protein subunit alpha-12 [K04346]
- hop (108757948): Janus kinase 2 [K04447; EC 2.7.10.2]
- Med (108763148): mothers against decapentaplegic homolog 4 [K04501]
- Rho1 (108758056): Ras homolog gene family, member A [K04513]
- Gbeta13F (108764324): guanine nucleotide-binding protein G(I)/G(S)/G(T) subunit beta-1 [K04536]
- Gbeta5 (108763710): guanine nucleotide-binding protein subunit beta-5 [K04539]
- Ggamma30A (108769271): guanine nucleotide-binding protein G(I)/G(S)/G(O) subunit gamma-13 [K04547]
- Dh44-R1 (108769829): corticotropin releasing hormone receptor 1 [K04578]
- Galphai (108758069): guanine nucleotide-binding protein G(i) subunit alpha [K04630]
- Galphas (108762840): guanine nucleotide-binding protein G(s) subunit alpha [K04632]
- Galphaq (108764316): guanine nucleotide-binding protein G(q) subunit alpha [K04634]
- Mad (108757607): mothers against decapentaplegic homolog 1 [K04676]
- Src64B (108760938): tyrosine-protein kinase Src [K05704; EC 2.7.10.2]
- AdipoR (108761367): adiponectin receptor [K07297]
- Lkb1 (108768942): serine/threonine-protein kinase 11 [K07298; EC 2.7.11.1]
- for (108767363): cGMP-dependent protein kinase 1 [K07376; EC 2.7.11.12]
- Adcy2 (108769605): adenylate cyclase 2 [K08042; EC 4.6.1.1]
- Ac3 (108758442): adenylate cyclase 3 [K08043; EC 4.6.1.1]
- 108771006: adenylate cyclase 5 [K08045; EC 4.6.1.1]
- Adcy8 (108765850): adenylate cyclase 8 [K08048; EC 4.6.1.1]
- Ac13E (108761170): adenylate cyclase 9 [K08049; EC 4.6.1.1]
- kar (108763529): MFS transporter, MCT family, solute carrier family 16 (monocarboxylic acid transporters), member 10 [K08187]
- Stat92E (108763862): signal transducer and activator of transcription 5B [K11224]
- Nos (108758270): nitric-oxide synthase, brain [K13240; EC 1.14.13.39]
- tkv (108765946): bone morphogenetic protein receptor type-1B [K13578; EC 2.7.11.30]
- chico (108767351): insulin receptor substrate 1 [K16172]
